# RNA homeostasis > mRNA stress granule formation > regulatory protein *(AN)

Organism: Solanum tuberosum
Source: MapMan bin assignment (Mercator4 v7, UniTato)

Genes assigned to this bin (1):
- Soltu.DM.01G034140

Identifier: 16.7.4
Parent bin: RNA homeostasis > mRNA stress granule formation
